Peptidoglycan recycling in Acinetobacter dispersus

Class: Cell wall biogenesis. Proteins placed by automatic annotation (unreviewed entries).

Member: anhydro-N-acetylmuramic acid kinase (EC 2.7.1.170). Genes: anmK (F904_01207, N9MU98)
  1,6-anhydro-N-acetyl-beta-muramate + ATP + H2O = N-acetyl-D-muramate 6-phosphate + ADP + H(+) [RHEA:24952]
Member: UDP-N-acetylmuramate L-alanyl-gamma-D-glutamyl-meso-2,6-diaminoheptanedioate ligase (EC 6.3.2.45). Genes: mpl (F904_01242, N9MUD4)
  UDP-N-acetyl-alpha-D-muramate + L-alanyl-gamma-D-glutamyl-meso-2,6-diaminopimelate + ATP = UDP-N-acetyl-alpha-D-muramoyl-L-alanyl-gamma-D-glutamyl-meso-2,6-diaminopimelate + ADP + phosphate + H(+) [RHEA:29563]
Other members. Genes: nagZ (F904_00701, N9MN31)
